Arginine and proline metabolism in unclassified Clostridiales 4 (metagenomic species pangenome msp_0996)
Subsystem of Gut microbiome atlas model msp_0996, a genome-scale metabolic model of unclassified Clostridiales 4 (metagenomic species pangenome msp_0996). It holds 13 reactions.
The model file names no subsystems; reactions are grouped by the subsystem or pathway that their identifiers have in BiGG, VMH, KEGG or MetaCyc, so a group may be only a fragment of its pathway.

1. Agmatine iminohydrolase (rxn01029), EC 3.5.3.12
   H2O + Agmatine => NH3 + N-Carbamoylputrescine  (cytosol)

2. N2-Acetyl-L-ornithine:2-oxoglutarate aminotransferase (rxn01637), EC 2.6.1.11
   2-Oxoglutarate + N-Acetylornithine <=> L-Glutamate + 2-Acetamido-5-oxopentanoate  (cytosol)

3. ATP:L-glutamate 5-phosphotransferase (rxn00179), EC 2.7.2.11
   ATP + L-Glutamate + H+ <=> ADP + L-Glutamyl 5-phosphate  (cytosol)

4. L-Glutamate-5-semialdehyde:NADP+ 5-oxidoreductase (phosphorylationg) (rxn02373), EC 1.2.1.41
   NADP + Phosphate + L-Glutamate5-semialdehyde <=> NADPH + L-Glutamyl 5-phosphate  (cytosol)

5. Acetyl-CoA:L-glutamate N-acetyltransferase (rxn00192), EC 2.3.1.1
   Acetyl-CoA + L-Glutamate => CoA + H+ + N-Acetyl-L-glutamate  (cytosol)

6. N2-Acetyl-L-ornithine:L-glutamate N-acetyltransferase (rxn01636), EC 2.3.1.35
   L-Glutamate + N-Acetylornithine <=> Ornithine + N-Acetyl-L-glutamate  (cytosol)

7. L-Ornithine carboxy-lyase (rxn00470), EC 4.1.1.17
   Ornithine + H+ => CO2 + Putrescine  (cytosol)

8. Carbamoyl-phosphate:L-ornithine carbamoyltransferase (rxn01019), EC 2.1.3.3
   Ornithine + Carbamoylphosphate => Phosphate + 2 H+ + Citrulline  (cytosol)

9. L-Arginine,NADPH:oxygen oxidoreductase (nitric-oxide-forming) (rxn14058), EC 1.14.13.39
   3 NADPH + 4 O2 + 2 L-Arginine + 3 H+ <=> 4 H2O + 3 NADP + 2 Citrulline + 2 NO  (cytosol)

10. ATP:N-acetyl-L-glutamate 5-phosphotransferase (rxn01917), EC 2.7.2.8
   ATP + H+ + N-Acetyl-L-glutamate <=> ADP + n-acetylglutamyl-phosphate  (cytosol)

11. N-Acetyl-L-glutamate-5-semialdehyde:NADP+ 5-oxidoreductase (rxn02465), EC 1.2.1.38
   NADP + Phosphate + 2-Acetamido-5-oxopentanoate <=> NADPH + n-acetylglutamyl-phosphate  (cytosol)

12. 4-Guanidinobutanamide amidohydrolase (rxn02275), EC 3.5.1.4
   H2O + 4-Guanidinobutanamide => NH3 + 4-Guanidinobutanoate  (cytosol)

13. rxn05124, EC 1.4.3.-
   H2O + O2 + gamma-L-Glutamylputrescine => NH3 + H2O2 + gamma-glutamyl-gamma-butyraldehyde  (cytosol)